# Arginine biosynthesis - Mycobacteroides immunogenum
KEGG pathway miz00220
Organism: Mycobacteroides immunogenum (Prokaryotes > Bacteria > Actinomycetota > Mycobacteroides)
Genes are placed on KEGG's reference pathway by orthology. The organism may not use every step.
Class: Metabolism > Amino acid metabolism

Ornithine-ammonia cycle (module M00978, complete in this genome):
Step 1: Ammonia => L-Glutamine. ATP + L-Glutamate + Ammonia <=> ADP + Orthophosphate + L-Glutamine (R00253, EC 6.3.1.2). Catalysed by glutamine synthetase: BAB75_10480, BAB75_10535, BAB75_20245.
Step 2: L-Glutamine => Carbamoyl phosphate. 2 ATP + L-Glutamine + HCO3- + H2O <=> 2 ADP + Orthophosphate + L-Glutamate + Carbamoyl phosphate (R00575, EC 6.3.5.5). Catalysed by carbamoyl-phosphate synthase large subunit: BAB75_15250; carbamoyl-phosphate synthase small subunit: BAB75_15255.
Step 3: Carbamoyl phosphate => L-Citrulline. Carbamoyl phosphate + L-Ornithine <=> Orthophosphate + L-Citrulline (R01398, EC 2.1.3.3). Catalysed by ornithine carbamoyltransferase: BAB75_12485.
Step 4: L-Citrulline => N-(L-Arginino)succinate. ATP + L-Citrulline + L-Aspartate <=> AMP + Diphosphate + N-(L-Arginino)succinate (R01954, EC 6.3.4.5). Catalysed by argininosuccinate synthase: BAB75_12495.
Step 5: N-(L-Arginino)succinate => L-Arginine. N-(L-Arginino)succinate <=> Fumarate + L-Arginine (R01086, EC 4.3.2.1). Catalysed by argininosuccinate lyase: BAB75_12500.
Step 6: L-Arginine => CO2 + Ammonia. L-Arginine + 2 H2O <=> L-Ornithine + CO2 + 2 Ammonia (R13308, EC 3.5.3.27). Catalysed by arginine dihydrolase: BAB75_21940.

Ornithine biosynthesis, glutamate => ornithine (module M00028, complete in this genome):
Step 1: L-Glutamate => N-Acetyl-L-glutamate. Acetyl-CoA + L-Glutamate <=> CoA + N-Acetyl-L-glutamate (R00259, EC 2.3.1.1). Catalysed by amino-acid N-acetyltransferase: BAB75_16535; glutamate N-acetyltransferase / amino-acid N-acetyltransferase: BAB75_12470; N-acetylglutamate synthase: BAB75_24030.
Step 2: N-Acetyl-L-glutamate => N-Acetyl-L-glutamate 5-phosphate. ATP + N-Acetyl-L-glutamate <=> ADP + N-Acetyl-L-glutamate 5-phosphate (R02649, EC 2.7.2.8). Catalysed by acetylglutamate kinase: BAB75_12475.
Step 3: N-Acetyl-L-glutamate 5-phosphate => N-Acetyl-L-glutamate 5-semialdehyde. N-Acetyl-L-glutamate 5-semialdehyde + Orthophosphate + NADP+ <=> N-Acetyl-L-glutamate 5-phosphate + NADPH + H+ (R03443, EC 1.2.1.38). Catalysed by N-acetyl-gamma-glutamyl-phosphate reductase: BAB75_12465.
Step 4: N-Acetyl-L-glutamate 5-semialdehyde => N-Acetylornithine. N-Acetylornithine + 2-Oxoglutarate <=> N-Acetyl-L-glutamate 5-semialdehyde + L-Glutamate (R02283, EC 2.6.1.11). Catalysed by acetylornithine/N-succinyldiaminopimelate aminotransferase: BAB75_12480.
Step 5: N-Acetylornithine <=> L-Ornithine. N-Acetylornithine + L-Glutamate <=> L-Ornithine + N-Acetyl-L-glutamate (R02282, EC 2.3.1.35). Catalysed by glutamate N-acetyltransferase / amino-acid N-acetyltransferase: BAB75_12470.

Further reactions:
* L-Glutamate <=> Ammonia. L-Glutamate + NAD+ + H2O <=> 2-Oxoglutarate + Ammonia + NADH + H+ (R00243, EC 1.4.1.2, 1.4.1.3). Catalysed by glutamate dehydrogenase (NAD(P)+): BAB75_21610; glutamate dehydrogenase: BAB75_08485.
* L-Glutamate <=> Ammonia. L-Glutamate + NADP+ + H2O <=> 2-Oxoglutarate + Ammonia + NADPH + H+ (R00248, EC 1.4.1.3, 1.4.1.4). Catalysed by glutamate dehydrogenase (NAD(P)+): BAB75_21610; glutamate dehydrogenase (NADP+): BAB75_21750.
* L-Arginine <=> L-Citrulline. L-Arginine + H2O <=> L-Citrulline + Ammonia (R00552, EC 3.5.3.6). Catalysed by arginine deiminase: BAB75_05955.
* L-Glutamine => Ammonia. L-Glutamine + H2O <=> L-Glutamate + Ammonia (R00256, EC 3.5.1.2, 6.3.5.5). Catalysed by carbamoyl-phosphate synthase large subunit: BAB75_15250; carbamoyl-phosphate synthase small subunit: BAB75_15255; phosphoribosylformylglycinamidine synthase subunit PurQ / glutaminase: BAB75_04135.
* Urea <=> Urea-1-carboxylate. ATP + Urea + HCO3- <=> ADP + Orthophosphate + Urea-1-carboxylate (R00774, EC 6.3.4.6). Catalysed by urea/guanidine carboxylase: BAB75_23470.
* Urea-1-carboxylate => CO2. Urea-1-carboxylate + H2O <=> 2 CO2 + 2 Ammonia (R00005, EC 3.5.1.54). Catalysed by allophanate hydrolase: BAB75_08470.
* Urea => Ammonia + HCO3-. Urea + 2 H2O <=> HCO3- + 2 Ammonia (R13420, EC 3.5.1.5). Catalysed by urease subunit alpha: BAB75_13050; urease subunit beta: BAB75_13045; urease subunit gamma: BAB75_13040.
* 2-Oxoglutarate => L-Glutamate. L-Alanine + 2-Oxoglutarate <=> Pyruvate + L-Glutamate (R00258, EC 2.6.1.2). Catalysed by alanine-synthesizing transaminase: BAB75_24590.

Modules complete in this genome:
* Ornithine biosynthesis, glutamate => ornithine (M00028)
* Arginine biosynthesis, ornithine => arginine (M00844)
* Ornithine-ammonia cycle (M00978)
